# RNA polymerase - Steroidobacter denitrificans
KEGG pathway sdf03020
Organism: Steroidobacter denitrificans (Prokaryotes > Bacteria > other Gammaproteobacteria > Steroidobacter)
Projected from a reference pathway through KEGG orthologs, so not all of it need apply to this organism.
Class: Genetic Information Processing > Transcription

Genes:
* rpoB (ACG33_05220): DNA-directed RNA polymerase subunit beta [K03043; EC 2.7.7.6]
* ACG33_05225: DNA-directed RNA polymerase subunit beta' [K03046; EC 2.7.7.6]
* ACG33_05375: DNA-directed RNA polymerase subunit alpha [K03040; EC 2.7.7.6]
* ACG33_15280: DNA-directed RNA polymerase subunit omega [K03060; EC 2.7.7.6]
